Glycosphingolipid biosynthesis - ganglio series - Mus pahari (shrew mouse)
KEGG pathway mpah00604
Organism: Mus pahari (shrew mouse) (Eukaryotes > Animals > Mammals > Rodents)
Projected from a reference pathway through KEGG orthologs, so not all of it need apply to this organism.
Class: Metabolism > Glycan biosynthesis and metabolism

Glycosphingolipid biosynthesis, ganglio series, LacCer => GT3 (module M00069, complete in this genome):
1) Lactosylceramide => GM3. CMP-N-acetylneuraminate + Lactosylceramide <=> CMP + GM3 (R05937, EC 2.4.3.9). Catalysed by lactosylceramide alpha-2,3-sialyltransferase (sialyltransferase 9): St3gal5 (110316218).
2) GM3 => GD3. CMP-N-acetylneuraminate + GM3 <=> CMP + GD3 (R05940, EC 2.4.3.8). Catalysed by alpha-N-acetylneuraminate alpha-2,8-sialyltransferase (sialyltransferase 8A): St8sia1 (110316454).
3) GD3 => GT3. CMP-N-acetylneuraminate + GD3 <=> CMP + GT3 (R05947, EC 2.4.3.8). Catalysed by alpha-N-acetyl-neuraminate alpha-2,8-sialyltransferase (sialyltransferase 8E): St8sia5 (110333280); alpha-N-acetylneuraminate alpha-2,8-sialyltransferase (sialyltransferase 8A): St8sia1.

Further reactions:
Lactosylceramide => GA2. UDP-N-acetyl-D-galactosamine + Lactosylceramide <=> UDP + GA2 (R05938, EC 2.4.1.92). Catalysed by (N-Acetylneuraminyl)-galactosylglucosylceramide N-acetylgalactosaminyltransferase: B4galnt1 (110326328).
GA2 => Asialo-GM1. UDP-D-galactose + GA2 <=> UDP + Asialo-GM1 (R05956, EC 2.4.1.62). Catalysed by ganglioside galactosyltransferase: B3galt4 (110335875).
Asialo-GM1 => GM1b. CMP-N-acetylneuraminate + Asialo-GM1 <=> CMP + GM1b (R05957, EC 2.4.3.2). Catalysed by beta-galactoside alpha-2,3-sialyltransferase (sialyltransferase 4A): St3gal1 (110334937); beta-galactoside alpha-2,3-sialyltransferase (sialyltransferase 4B): St3gal2 (110337301).
GM1b => GD1c. CMP-N-acetylneuraminate + GM1b <=> CMP + GD1c (R05958). Catalysed by alpha-N-acetyl-neuraminate alpha-2,8-sialyltransferase (sialyltransferase 8E): St8sia5.
GM1b => GD1a. CMP-N-acetylneuraminate + GM1b <=> CMP + GD1a (R05959, EC 2.4.3.7). Catalysed by N-acetylgalactosaminide alpha-2,6-sialyltransferase (sialyltransferase 7C): St6galnac3 (110320284); N-acetylgalactosaminide alpha-2,6-sialyltransferase (sialyltransferase 7D): St6galnac4 (110318527); N-acetylgalactosaminide alpha-2,6-sialyltransferase (sialyltransferase 7E): St6galnac5 (110320394); N-acetylgalactosaminide alpha-2,6-sialyltransferase (sialyltransferase 7F): St6galnac6 (110318144).
GM3 => GM2. UDP-N-acetyl-D-galactosamine + GM3 <=> UDP + GM2 (R05939, EC 2.4.1.92). Catalysed by (N-Acetylneuraminyl)-galactosylglucosylceramide N-acetylgalactosaminyltransferase: B4galnt1.
GM2 => GM1. UDP-D-galactose + GM2 <=> UDP + GM1 (R05941, EC 2.4.1.62). Catalysed by ganglioside galactosyltransferase: B3galt4.
GM1 => GD1a. CMP-N-acetylneuraminate + GM1 <=> CMP + GD1a (R05942, EC 2.4.3.2). Catalysed by beta-galactoside alpha-2,3-sialyltransferase (sialyltransferase 4A): St3gal1; beta-galactoside alpha-2,3-sialyltransferase (sialyltransferase 4B): St3gal2.
GD1a => GT1a. CMP-N-acetylneuraminate + GD1a <=> CMP + GT1a (R05943, EC 2.4.3.-). Catalysed by alpha-N-acetyl-neuraminate alpha-2,8-sialyltransferase (sialyltransferase 8E): St8sia5.
GD1a => GT1aalpha. CMP-N-acetylneuraminate + GD1a <=> CMP + GT1aalpha (R05945). Catalysed by N-acetylgalactosaminide alpha-2,6-sialyltransferase (sialyltransferase 7F): St6galnac6.
GM1 => GM2. GM1 + H2O <=> GM2 + D-Galactose (R06010, EC 3.2.1.23). Catalysed by beta-galactosidase: Glb1 (110327367).
GM2 => GM3. GM2 + H2O <=> GM3 + N-Acetyl-D-galactosamine (R06004, EC 3.2.1.52). Catalysed by hexosaminidase: Hexa (110327739), Hexb (110328763).
GD3 => GD2. UDP-N-acetyl-D-galactosamine + GD3 <=> UDP + GD2 (R05946, EC 2.4.1.92). Catalysed by (N-Acetylneuraminyl)-galactosylglucosylceramide N-acetylgalactosaminyltransferase: B4galnt1.
GD2 => GD1b. UDP-D-galactose + GD2 <=> UDP + GD1b (R05948, EC 2.4.1.62). Catalysed by ganglioside galactosyltransferase: B3galt4.
GD1b => GT1b. CMP-N-acetylneuraminate + GD1b <=> CMP + GT1b (R05949, EC 2.4.3.2). Catalysed by beta-galactoside alpha-2,3-sialyltransferase (sialyltransferase 4A): St3gal1; beta-galactoside alpha-2,3-sialyltransferase (sialyltransferase 4B): St3gal2.
GT1b => GQ1b. CMP-N-acetylneuraminate + GT1b <=> CMP + GQ1b (R05950, EC 2.4.99.-). Catalysed by alpha-N-acetyl-neuraminate alpha-2,8-sialyltransferase (sialyltransferase 8E): St8sia5.
GT1b => GQ1balpha. CMP-N-acetylneuraminate + GT1b <=> CMP + GQ1balpha (R05951). Catalysed by N-acetylgalactosaminide alpha-2,6-sialyltransferase (sialyltransferase 7F): St6galnac6.
GT3 => GT2. UDP-N-acetyl-D-galactosamine + GT3 <=> UDP + GT2 (R05952, EC 2.4.1.92). Catalysed by (N-Acetylneuraminyl)-galactosylglucosylceramide N-acetylgalactosaminyltransferase: B4galnt1.
GT2 => GT1c. UDP-D-galactose + GT2 <=> UDP + GT1c (R05953, EC 2.4.1.62). Catalysed by ganglioside galactosyltransferase: B3galt4.

Other genes on the map:
Slc33a1 (110320033): acetyl-coenzyme [K03372; EC 2.3.1.-]

Compounds on the reference map, across all species:
Lactosylceramide; GM3; GM2; GM1; GD1a; GT1a; GD3; GD2; GD1b; GT1b; GQ1b; GT3; GT2; GT1c; GQ1c; GP1c; GA2; Asialo-GM1; GM1b; GD1c; GD1a; GT1aalpha; GQ1balpha; GM2alpha; GM1alpha; GD1beta; Fucosyl-GM1; N-Acetylgalactosaminyl GM1b; N-Acetylgalactosaminyl GD1a; 9-O-Acetylated GD3; 9-O-Acetylated GT3

Modules complete in this genome:
Glycosphingolipid biosynthesis, ganglio series, LacCer => GT3 (M00069)

Related pathways:
Sphingolipid metabolism
